Pathway: beta-Lactam resistance - Streptococcus suis D12 (serotype 9)
KEGG pathway ssk01501
Organism: Streptococcus suis D12 (serotype 9) (Prokaryotes > Bacteria > Bacilli > Streptococcus)
Derived from the reference map by orthology, which does not show that the pathway is active here.
Class: Human Diseases > Drug resistance: antimicrobial

Interactions and regulation (reference wiring, genes placed by orthology):
- Key: -> activation, -| inhibition, => induced expression, =| repressed expression, --- binding, -+- dissociation, ..> indirect effect, -/- lost interaction, ... state change.
- SSUD12_0012 [ampC] -| beta-Lactam antibiotics
- beta-Lactam antibiotics -| SSUD12_0389 [mrcA]; SSUD12_0118 [pbp1b]; SSUD12_1953 [pbp2A]; penA; pbpX; SSUD12_0051 [abcA]

Genes:
- SSUD12_0775: hypothetical protein [K01207; EC 3.2.1.52]
- SSUD12_0776: glycoside hydrolase family 3 domain protein [K01207; EC 3.2.1.52]
- SSUD12_1640: beta-N-acetylhexosaminidase [K01207; EC 3.2.1.52]
- SSUD12_0012: Beta-lactamase class A [K01467; EC 3.5.2.6]
- SSUD12_0051: ABC transporter related protein [K18104; EC 7.6.2.2]
- SSUD12_0389: membrane carboxypeptidase (penicillin-binding protein) [K05366; EC 2.4.99.28, 3.4.16.4]
- SSUD12_0118: membrane carboxypeptidase (penicillin-binding protein) [K03693]
- SSUD12_1953: penicillin-binding protein 2A [K12555; EC 2.4.99.28, 3.4.16.4]
- penA (SSUD12_0599): penicillin-binding protein 2b [K00687]
- pbpX (SSUD12_1715): penicillin binding protein 2x [K12556]
